# Protein modification > phosphorylation > protein kinase (VPS15)

Organism: Tripterygium wilfordii
Source: MapMan bin assignment (PLAZA 5.0)

Genes assigned to this bin (2):
- TWI32G0016
- TWI34G0109

Identifier: 18.4.18
Parent bin: Protein modification > phosphorylation
